A KEGG organism pathway
Organism: Proteus columbae (Prokaryotes > Bacteria > Enterobacteria > Proteus)
Projected from a reference pathway through KEGG orthologs, so not all of it need apply to this organism.
Only part of this genome's gene assignments is listed here.

Reaction sequence 1
1. Acetyl-CoA + Oxaloacetate <=> Citrate. Citrate + CoA <=> Acetyl-CoA + H2O + Oxaloacetate (R00351, EC 2.3.3.1). Catalysed by citrate synthase: F1325_05215.
2. Citrate <=> Isocitrate. Citrate <=> cis-Aconitate + H2O (R01325, EC 4.2.1.3). Catalysed by aconitate hydratase: acnA (F1325_08970); aconitate hydratase 2 / 2-methylisocitrate dehydratase: acnB (F1325_13600). Then: Isocitrate <=> cis-Aconitate + H2O (R01900, EC 4.2.1.3). Catalysed by aconitate hydratase: acnA; aconitate hydratase 2 / 2-methylisocitrate dehydratase: acnB. Alternatively: Citrate <=> Isocitrate (R01324, EC 4.2.1.3). Catalysed by aconitate hydratase: acnA; aconitate hydratase 2 / 2-methylisocitrate dehydratase: acnB.
3. Isocitrate => 2-Oxoglutarate. Isocitrate + NADP+ <=> Oxalosuccinate + NADPH + H+ (R01899, EC 1.1.1.42). Catalysed by isocitrate dehydrogenase: F1325_07765. Then: Oxalosuccinate <=> 2-Oxoglutarate + CO2 (R00268, EC 1.1.1.42). Catalysed by isocitrate dehydrogenase: F1325_07765. Alternatively: Isocitrate + NADP+ <=> 2-Oxoglutarate + CO2 + NADPH + H+ (R00267, EC 1.1.1.42). Catalysed by isocitrate dehydrogenase: F1325_07765.
4. 2-Oxoglutarate + Enzyme N6-(lipoyl)lysine => [Dihydrolipoyllysine-residue succinyltransferase] S-succinyldihydrolipoyllysine. 2-Oxoglutarate + Thiamin diphosphate <=> 3-Carboxy-1-hydroxypropyl-ThPP + CO2 (R00621, EC 1.2.4.2). Catalysed by 2-oxoglutarate dehydrogenase E1 component: sucA (F1325_05240). Then: 3-Carboxy-1-hydroxypropyl-ThPP + Enzyme N6-(lipoyl)lysine <=> [Dihydrolipoyllysine-residue succinyltransferase] S-succinyldihydrolipoyllysine + Thiamin diphosphate (R03316, EC 1.2.4.2). Catalysed by 2-oxoglutarate dehydrogenase E1 component: sucA. Alternatively: 2-Oxoglutarate + Enzyme N6-(lipoyl)lysine <=> [Dihydrolipoyllysine-residue succinyltransferase] S-succinyldihydrolipoyllysine + CO2 (R01700, EC 1.2.4.2). Catalysed by 2-oxoglutarate dehydrogenase E1 component: sucA.
5. [Dihydrolipoyllysine-residue succinyltransferase] S-succinyldihydrolipoyllysine <=> Succinyl-CoA + Enzyme N6-(dihydrolipoyl)lysine. Succinyl-CoA + Enzyme N6-(dihydrolipoyl)lysine <=> CoA + [Dihydrolipoyllysine-residue succinyltransferase] S-succinyldihydrolipoyllysine (R02570, EC 2.3.1.61). Catalysed by 2-oxoglutarate dehydrogenase E2 component (dihydrolipoamide succinyltransferase): odhB (F1325_05245).
6. Enzyme N6-(dihydrolipoyl)lysine <=> Enzyme N6-(lipoyl)lysine. Enzyme N6-(dihydrolipoyl)lysine + NAD+ <=> Enzyme N6-(lipoyl)lysine + NADH + H+ (R07618, EC 1.8.1.4). Catalysed by dihydrolipoyl dehydrogenase: lpdA (F1325_13605).
7. Succinyl-CoA <=> Succinate. ATP + Succinate + CoA <=> ADP + Orthophosphate + Succinyl-CoA (R00405, EC 6.2.1.5). Catalysed by succinyl-CoA synthetase alpha subunit: sucD (F1325_05255); succinyl-CoA synthetase beta subunit: sucC (F1325_05250).
8. Succinate <=> Fumarate. Quinone + Succinate <=> Hydroquinone + Fumarate (R02164, EC 1.3.5.1). Catalysed by succinate dehydrogenase flavoprotein subunit: sdhA (F1325_05230); succinate dehydrogenase iron-sulfur subunit: F1325_05235; succinate dehydrogenase cytochrome b subunit: sdhC (F1325_05220); succinate dehydrogenase membrane anchor subunit: sdhD (F1325_05225); succinate dehydrogenase flavoprotein subunit: frdA (F1325_02265); succinate dehydrogenase iron-sulfur subunit: F1325_02260; succinate dehydrogenase subunit C: frdC (F1325_02255); succinate dehydrogenase subunit D: frdD (F1325_02250).
9. Fumarate <=> (S)-Malate. (S)-Malate <=> Fumarate + H2O (R01082, EC 4.2.1.2). Catalysed by fumarate hydratase, class II: fumC (F1325_09095).
10. (S)-Malate <=> Oxaloacetate. (S)-Malate + NAD+ <=> Oxaloacetate + NADH + H+ (R00342, EC 1.1.1.37). Catalysed by malate dehydrogenase: mdh (F1325_01380).

Reaction sequence 2
1. Pyruvate + Thiamin diphosphate => 2-(alpha-Hydroxyethyl)thiamine diphosphate. Pyruvate + Thiamin diphosphate <=> 2-(alpha-Hydroxyethyl)thiamine diphosphate + CO2 (R00014, EC 1.2.4.1). Catalysed by pyruvate dehydrogenase E1 component: aceE (F1325_13615).
2. 2-(alpha-Hydroxyethyl)thiamine diphosphate + Enzyme N6-(lipoyl)lysine <=> [Dihydrolipoyllysine-residue acetyltransferase] S-acetyldihydrolipoyllysine + Thiamin diphosphate (R03270, EC 1.2.4.1). Catalysed by pyruvate dehydrogenase E1 component: aceE.
3. [Dihydrolipoyllysine-residue acetyltransferase] S-acetyldihydrolipoyllysine <=> Acetyl-CoA + Enzyme N6-(dihydrolipoyl)lysine. Acetyl-CoA + Enzyme N6-(dihydrolipoyl)lysine <=> CoA + [Dihydrolipoyllysine-residue acetyltransferase] S-acetyldihydrolipoyllysine (R02569, EC 2.3.1.12). Catalysed by pyruvate dehydrogenase E2 component (dihydrolipoyllysine-residue acetyltransferase): aceF (F1325_13610).
  Alternative to steps 1-3: Pyruvate => Acetyl-CoA. Pyruvate + CoA + NAD+ <=> Acetyl-CoA + CO2 + NADH + H+ (R00209, EC 1.2.1.104). Catalysed by pyruvate dehydrogenase E1 component: aceE; dihydrolipoyl dehydrogenase: lpdA; pyruvate dehydrogenase E2 component (dihydrolipoyllysine-residue acetyltransferase): aceF. Alternatively: 2 Reduced ferredoxin + Acetyl-CoA + CO2 + 2 H+ <=> 2 Oxidized ferredoxin + Pyruvate + CoA (R01196, EC 1.2.7.1). Catalysed by pyruvate-ferredoxin/flavodoxin oxidoreductase: nifJ (F1325_09390). Alternatively: Pyruvate + CoA + Oxidized flavodoxin <=> Acetyl-CoA + CO2 + Reduced flavodoxin (R10866, EC 1.2.8.1). Catalysed by pyruvate-ferredoxin/flavodoxin oxidoreductase: nifJ.
4. Enzyme N6-(dihydrolipoyl)lysine <=> Enzyme N6-(lipoyl)lysine. Reaction R07618 (lpdA), as in step 6 of reaction sequence 1.

Further reactions
  Oxaloacetate => Phosphoenolpyruvate. ATP + Oxaloacetate <=> ADP + Phosphoenolpyruvate + CO2 (R00341, EC 4.1.1.49). Catalysed by phosphoenolpyruvate carboxykinase (ATP): pckA (F1325_18645).

Name of this pathway: Citrate cycle (TCA cycle) - Proteus columbae
KEGG pathway pcol00020
Class: Metabolism > Carbohydrate metabolism

Modules complete in this genome
  Citrate cycle, first carbon oxidation, oxaloacetate => 2-oxoglutarate (M00010)
  Citrate cycle, second carbon oxidation, 2-oxoglutarate => oxaloacetate (M00011)
  Gluconeogenesis, oxaloacetate => fructose-6P (M00003)
  Citrate cycle (TCA cycle, Krebs cycle) (M00009)
  Pyruvate oxidation, pyruvate => acetyl-CoA (M00307)
